Nucleotide salvage pathway in Acinetobacter junii CIP 64 5
Subsystem of AGORA2 Acinetobacter junii CIP 64 5, a genome-scale metabolic model of Acinetobacter junii CIP 64 5, version 2.01. It holds 3 reactions and 3 genes.

1. Guanine Phosphoribosyltransferase, EC 2.4.2.22, 2.4.2.7, 2.4.2.8
   Guanine + 5-Phospho-alpha-D-ribose 1-diphosphate -> GMP + Diphosphate  (cytosol)
   Genes: F948_RS14675

2. Hypoxanthine Phosphoribosyltransferase (Hypoxanthine), EC 2.4.2.8
   Hypoxanthine + 5-Phospho-alpha-D-ribose 1-diphosphate -> IMP + Diphosphate  (cytosol)
   Genes: F948_RS14675

3. uracil phosphoribosyltransferase, EC 2.4.2.9
   5-Phospho-alpha-D-ribose 1-diphosphate + uracil -> Diphosphate + UMP  (cytosol)
   Genes: unknown gene and (upp or F948_RS04185)